# Lipid metabolism > lipid degradation > phospholipase activities > phospholipase C activities

Organism: Davidia involucrata
Source: MapMan bin assignment (PLAZA 5.0)

Lipid metabolism > lipid degradation > phospholipase activities > phospholipase C activities > phospholipase C (nPLC) (7):
- Dinv11184
- Dinv14450
- Dinv15045
- Dinv23159
- Dinv28635
- Dinv43540
- Dinv43985

Identifier: 5.7.2.3
Parent bin: Lipid metabolism > lipid degradation > phospholipase activities
Child terms with annotated genes: Lipid metabolism > lipid degradation > phospholipase activities > phospholipase C activities > phospholipase C (nPLC) (7)
